Organism: Pichia membranifaciens NRRL Y-2026. Proteins placed by automatic annotation (unreviewed entries).

Sub-pathway: L-histidine from 5-phospho-alpha-D-ribose 1-diphosphate
Step 3 of 9: phosphoribosyl-AMP cyclohydrolase (EC 3.5.4.19); phosphoribosyl-ATP diphosphatase (EC 3.6.1.31); histidinol dehydrogenase (EC 1.1.1.23). Genes: PICMEDRAFT_72559 (A0A1E3NK15)
  1-(5-phospho-beta-D-ribosyl)-5'-AMP + H2O = 1-(5-phospho-beta-D-ribosyl)-5-[(5-phospho-beta-D-ribosylamino)methylideneamino]imidazole-4-carboxamide [RHEA:20049]
  1-(5-phospho-beta-D-ribosyl)-ATP + H2O = 1-(5-phospho-beta-D-ribosyl)-5'-AMP + diphosphate + H(+) [RHEA:22828]
  L-histidinol + 2 NAD(+) + H2O = L-histidine + 2 NADH + 3 H(+) [RHEA:20641]
Step 4 of 9: 1-(5-phosphoribosyl)-5-[(5-phosphoribosylamino)methylideneamino]imidazole-4-carboxamide isomerase (EC 5.3.1.16). Genes: PICMEDRAFT_31780 (A0A1E3NQD6)
  1-(5-phospho-beta-D-ribosyl)-5-[(5-phospho-beta-D-ribosylamino)methylideneamino]imidazole-4-carboxamide = 5-[(5-phospho-1-deoxy-D-ribulos-1-ylimino)methylamino]-1-(5-phospho-beta-D-ribosyl)imidazole-4-carboxamide [RHEA:15469]
Step 5 of 9: imidazole glycerol-phosphate synthase (EC 4.3.2.10); glutaminase (EC 3.5.1.2). Genes: PICMEDRAFT_60380 (A0A1E3NF68)
  5-[(5-phospho-1-deoxy-D-ribulos-1-ylimino)methylamino]-1-(5-phospho-beta-D-ribosyl)imidazole-4-carboxamide + L-glutamine = D-erythro-1-(imidazol-4-yl)glycerol 3-phosphate + 5-amino-1-(5-phospho-beta-D-ribosyl)imidazole-4-carboxamide + L-glutamate + H(+) [RHEA:24793]
  L-glutamine + H2O = L-glutamate + NH4(+) [RHEA:15889]
Step 6 of 9: imidazoleglycerol-phosphate dehydratase (EC 4.2.1.19). Genes: PICMEDRAFT_59283 (A0A1E3NHK4)
  D-erythro-1-(imidazol-4-yl)glycerol 3-phosphate = 3-(imidazol-4-yl)-2-oxopropyl phosphate + H2O [RHEA:11040]
Step 8 of 9: histidinol-phosphatase (EC 3.1.3.15). Genes: PICMEDRAFT_17444 (A0A1E3NFN5)
  L-histidinol phosphate + H2O = L-histidinol + phosphate [RHEA:14465]

Pathway: L-histidine biosynthesis (amino-acid biosynthesis) in Pichia membranifaciens NRRL Y-2026.
